Organism: Arabidopsis thaliana
Source: MapMan bin assignment (MapMan store resource 532)

Xylosyltransferase (7):
AT5G03795, AT3G07620, AT5G20260, AT5G11130, AT5G25310, AT3G42180, XGD1

MapMan bin: Cell wall organisation > pectin > xylogalacturonan > biosynthesis
Identifier: 21.3.4.1
Parent bin: Cell wall organisation > pectin > xylogalacturonan
Child terms with annotated genes: Cell wall organisation > pectin > xylogalacturonan > biosynthesis > xylogalacturonan xylosyltransferase (7)
